# Pentose phosphate pathway - Leptospira gorisiae
KEGG pathway lgor00030
Organism: Leptospira gorisiae (Prokaryotes > Bacteria > Spirochaetota > Leptospira)
Genes are placed on KEGG's reference pathway by orthology. The organism may not use every step.
Only part of this genome's gene assignments is listed here.
Class: Metabolism > Carbohydrate metabolism

The pentose phosphate pathway is a process of glucose turnover that produces NADPH as reducing equivalents and pentoses as essential parts of nucleotides. There are two different phases in the pathway. One is irreversible oxidative phase in which glucose-6P is converted to ribulose-5P by oxidative decarboxylation, and NADPH is generated. The other is reversible non-oxidative phase in which phosphorylated sugars are interconverted to generate xylulose-5P, ribulose-5P, and ribose-5P. Phosphoribosyl pyrophosphate (PRPP) formed from ribose-5P is an activated compound used in the biosynthesis of histidine and purine/pyrimidine nucleotides. This pathway map also shows the Entner-Doudoroff pathway where 6-P-gluconate is dehydrated and then cleaved into pyruvate and glyceraldehyde-3P.

Pentose phosphate pathway, non-oxidative phase, fructose-6P => ribose-5P (module M00007, complete in this genome):
1) D-Fructose 6-phosphate + D-Glyceraldehyde 3-phosphate <=> D-Erythrose 4-phosphate + D-Xylulose 5-phosphate. Reaction R01067.
2) D-Erythrose 4-phosphate + D-Fructose 6-phosphate <=> Sedoheptulose 7-phosphate + D-Glyceraldehyde 3-phosphate. Sedoheptulose 7-phosphate + D-Glyceraldehyde 3-phosphate <=> D-Erythrose 4-phosphate + D-Fructose 6-phosphate (R08575, EC 2.2.1.2). Catalysed by transaldolase: fsa (AB3N59_10025).
3) Sedoheptulose 7-phosphate + D-Glyceraldehyde 3-phosphate <=> D-Ribose 5-phosphate + D-Xylulose 5-phosphate. Reaction R01641.
4) D-Xylulose 5-phosphate <=> D-Ribulose 5-phosphate. D-Ribulose 5-phosphate <=> D-Xylulose 5-phosphate (R01529, EC 5.1.3.1). Catalysed by ribulose-phosphate 3-epimerase: rpe (AB3N59_09550).
5) D-Ribulose 5-phosphate <=> D-Ribose 5-phosphate. D-Ribose 5-phosphate <=> D-Ribulose 5-phosphate (R01056, EC 5.3.1.6). Catalysed by ribose 5-phosphate isomerase B: rpiB (AB3N59_16945).

Pentose phosphate pathway (Pentose phosphate cycle) (module M00004, partly present):
1) beta-D-Glucose 6-phosphate => D-Glucono-1,5-lactone 6-phosphate. Reaction R02736 or R10907.
2) D-Glucono-1,5-lactone 6-phosphate => 6-Phospho-D-gluconate. Reaction R02035.
3) 6-Phospho-D-gluconate => D-Ribulose 5-phosphate. Reaction R01528 or R10221.
4) D-Ribulose 5-phosphate <=> D-Xylulose 5-phosphate. Reaction R01529 (rpe), as in step 4 of module M00007.
5) From the product of step 3: D-Ribulose 5-phosphate <=> D-Ribose 5-phosphate. Reaction R01056 (rpiB), as in step 5 of module M00007.
6) D-Ribose 5-phosphate + D-Xylulose 5-phosphate <=> Sedoheptulose 7-phosphate + D-Glyceraldehyde 3-phosphate. Reaction R01641.
7) Sedoheptulose 7-phosphate + D-Glyceraldehyde 3-phosphate <=> D-Erythrose 4-phosphate + D-Fructose 6-phosphate. Reaction R08575 (fsa), as in step 2 of module M00007.
8) D-Erythrose 4-phosphate + D-Xylulose 5-phosphate <=> D-Fructose 6-phosphate + D-Glyceraldehyde 3-phosphate. Reaction R01067.
9) D-Fructose 6-phosphate <=> alpha-D-Glucose 6-phosphate. alpha-D-Glucose 6-phosphate <=> D-Fructose 6-phosphate (R13199, EC 5.3.1.9). Catalysed by glucose-6-phosphate isomerase: AB3N59_15735.
10) alpha-D-Glucose 6-phosphate <=> beta-D-Glucose 6-phosphate (R02739, EC 5.3.1.9). Catalysed by glucose-6-phosphate isomerase: AB3N59_15735.

Further reactions:
- D-Fructose 1,6-bisphosphate => D-Fructose 6-phosphate. D-Fructose 1,6-bisphosphate + H2O <=> D-Fructose 6-phosphate + Orthophosphate (R00762, EC 3.1.3.11). Catalysed by fructose-1,6-bisphosphatase I: fbp (AB3N59_09255).
- alpha-D-Glucose 6-phosphate <=> beta-D-Fructose 6-phosphate (R02740, EC 5.3.1.9). Catalysed by glucose-6-phosphate isomerase: AB3N59_15735.

Modules complete in this genome:
- Pentose phosphate pathway, non-oxidative phase, fructose-6P => ribose-5P (M00007)
